One subsystem of EMBL GEMs Helicobacter cetorum MIT 99 5656, a genome-scale metabolic model of Helicobacter cetorum MIT 99 5656: 16 reactions and 10 genes.
The model file names no subsystems; reactions are grouped by the subsystem or pathway that their identifiers have in BiGG, VMH, KEGG or MetaCyc, so a group may be only a fragment of its pathway.

reaction | equation | compartment | EC | gene rule | PMID
Adenylosuccinate synthase | L-Aspartate + GTP + IMP → N6-(1,2-Dicarboxyethyl)-AMP + GDP + 2 H+ + Phosphate | cytosol | 6.3.4.4 | WP_014659049.1 | -
Adenylsuccinate lyase | N6-(1,2-Dicarboxyethyl)-AMP ⇌ AMP + Fumarate | cytosol | 4.3.2.2 | WP_014660059.1 | -
Adenylosuccinate lyase | (S)-2-[5-Amino-1-(5-phospho-D-ribosyl)imidazole-4-carboxamido]succinate ⇌ 5-Amino-1-(5-Phospho-D-ribosyl)imidazole-4-carboxamide + Fumarate | cytosol | 4.3.2.2 | WP_014660059.1 | -
Phosphoribosylaminoimidazolecarboxamide formyltransferase | 10-Formyltetrahydrofolate + 5-Amino-1-(5-Phospho-D-ribosyl)imidazole-4-carboxamide ⇌ 5-Formamido-1-(5-phospho-D-ribosyl)imidazole-4-carboxamide + 5,6,7,8-Tetrahydrofolate | cytosol | 2.1.2.3 | - | -
IMP cyclohydrolase | H2O + IMP ⇌ 5-Formamido-1-(5-phospho-D-ribosyl)imidazole-4-carboxamide | cytosol | 3.5.4.10 | - | -
Phosphoribosylglycinamide formyltransferase | 10-Formyltetrahydrofolate + N1-(5-Phospho-D-ribosyl)glycinamide ⇌ N2-Formyl-N1-(5-phospho-D-ribosyl)glycinamide + H+ + 5,6,7,8-Tetrahydrofolate | cytosol | 2.1.2.2 | - | -
Aspartate carbamoyltransferase | L-Aspartate + Carbamoyl phosphate → N-Carbamoyl-L-aspartate + H+ + Phosphate | cytosol | 2.1.3.2 | WP_014659772.1 | -
Dihydroorotase | (S)-Dihydroorotate + H2O ⇌ N-Carbamoyl-L-aspartate + H+ | cytosol | 3.5.2.3 | WP_014658829.1 and WP_014659018.1 | -
IMP dehydrogenase | H2O + IMP + Nicotinamide adenine dinucleotide → H+ + Nicotinamide adenine dinucleotide - reduced + Xanthosine 5'-phosphate | cytosol | 1.1.1.205 | WP_014658879.1 | -
GMP synthase | ATP + L-Glutamine + H2O + Xanthosine 5'-phosphate → AMP + L-Glutamate + GMP + 2 H+ + Diphosphate | cytosol | 6.3.5.2 | WP_014659055.1 | -
Orotidine-5'-phosphate decarboxylase | H+ + Orotidine 5'-phosphate → CO2 + UMP | cytosol | 4.1.1.23 | WP_014658568.1 | -
Orotate phosphoribosyltransferase | Orotidine 5'-phosphate + Diphosphate ⇌ Orotate + 5-Phospho-alpha-D-ribose 1-diphosphate | cytosol | 2.4.2.10 | WP_014658640.1 | -
Glutamine phosphoribosyldiphosphate amidotransferase | L-Glutamine + H2O + 5-Phospho-alpha-D-ribose 1-diphosphate → L-Glutamate + Diphosphate + 5-Phospho-beta-D-ribosylamine | cytosol | 2.4.2.14 | - | -
Phosphoribosylglycinamide synthase | ATP + Glycine + 5-Phospho-beta-D-ribosylamine ⇌ ADP + N1-(5-Phospho-D-ribosyl)glycinamide + H+ + Phosphate | cytosol | 6.3.4.13 | WP_014659122.1 | -
Phosphoribosylaminoimidazole synthase | ATP + 2-(Formamido)-N1-(5-phospho-D-ribosyl)acetamidine → ADP + 5-amino-1-(5-phospho-D-ribosyl)imidazole + 2 H+ + Phosphate | cytosol | 6.3.3.1 | - | -
Phosphoribosylaminoimidazolesuccinocarboxamide synthase | 5-amino-1-(5-phospho-D-ribosyl)imidazole-4-carboxylate + L-Aspartate + ATP → (S)-2-[5-Amino-1-(5-phospho-D-ribosyl)imidazole-4-carboxamido]succinate + ADP + H+ + Phosphate | cytosol | 6.3.2.6 | - | -

Subsystem: Purine and Pyrimidine Biosynthesis